Phosphatidylinositol phosphate biosynthesis in Streptacidiphilus jiangxiensis

Class: Phospholipid metabolism. Proteins placed by automatic annotation (unreviewed entries).

Member. Genes: SAMN05414137_13525 (A0A1H7ZJL0)
  a CDP-1,2-diacyl-sn-glycerol + 1D-myo-inositol 3-phosphate = a 1,2-diacyl-sn-glycero-3-phospho-(1D-myo-inositol-3-phosphate) + CMP + H(+) [RHEA:60504]
  1,2-di-(9Z-octadecenoyl)-sn-glycero-3-cytidine-5'-diphosphate + 1D-myo-inositol 3-phosphate = 1,2-di-(9Z-octadecenoyl)-sn-glycero-3-phospho-(1D-myo-inositol-3-phosphate) + CMP + H(+) [RHEA:61216]
